Citric Acid Cycle in Corynebacterium frankenforstense DSM 45800 ST18
Subsystem of EMBL GEMs Corynebacterium frankenforstense DSM 45800 ST18, a genome-scale metabolic model of Corynebacterium frankenforstense DSM 45800 ST18. It holds 9 reactions and 10 genes.
The model file names no subsystems; reactions are grouped by the subsystem or pathway that their identifiers have in BiGG, VMH, KEGG or MetaCyc, so a group may be only a fragment of its pathway.

1. Oxoglutarate dehydrogenase (dihydrolipoamide S-succinyltransferase), EC 2.3.1.61
   CoA + S Succinyldihydrolipoamide -> Succinyl-CoA + Dihydrolipoamide  (cytosol)
   Genes: WP_075664241.1

2. Fumarase, EC 4.2.1.2
   Fumarate + H2O <-> L-Malate  (cytosol)
   Genes: WP_075663566.1

3. Malate dehydrogenase, EC 1.1.1.37
   L-Malate + NAD+ <-> H+ + NADH + Oxaloacetate  (cytosol)
   Genes: WP_075664372.1 or WP_083666745.1

4. Citrate synthase, EC 2.3.3.3
   Acetyl-CoA + H2O + Oxaloacetate -> Citrate + CoA + H+  (cytosol)
   Genes: WP_075663355.1 or WP_075663454.1

5. Aconitase, EC 4.2.1.3
   Citrate <-> Isocitrate  (cytosol)
   Genes: WP_075663805.1

6. Isocitrate dehydrogenase (NADP), EC 1.1.1.42
   Isocitrate + NADP+ <-> 2-Oxoglutarate + CO2 + NADPH  (cytosol)
   Genes: WP_075663334.1

7. 2 oxoglutarate decarboxylase, EC 4.1.1.71
   2-Oxoglutarate + H+ -> CO2 + Succinic semialdehyde  (cytosol)
   Genes: WP_075663635.1

8. Malate dehydrogenase (ubiquinone 8 as acceptor)
   L-Malate + Ubiquinone-8 -> Oxaloacetate + Ubiquinol-8  (cytosol)
   Genes: WP_075664081.1

9. Malate dehydrogenase (menaquinone 8 as acceptor)
   L-Malate + Menaquinone 8 -> Menaquinol 8 + Oxaloacetate  (cytosol)
   Genes: WP_075664081.1